Subunit: ADH1C
Organism: Homo sapiens

Predicted complexes listed under this subunit:
1. ADH1B, ADH1C [hu.MAP2]